Thiamine biosynthesis in Vogesella XCS3

Genome GCF_020616155.1 (Betaproteobacteria); 6 of 11 orthologous groups present.

- ThiC, 4-amino-2-methyl-5-hydroxymethylpyrimidine (HMP) synthase ThiC (COG0422; EC 4.1.99.17): LCH97_RS13020 (WP_227302065.1, 634 aa)
  5-amino-1-(5-phospho-beta-D-ribosyl)imidazole + S-adenosyl-L-methionine = 4-amino-2-methyl-5-(phosphooxymethyl)pyrimidine + CO + 5'-deoxyadenosine + formate + L-methionine + 3 H(+)
- ThiD, Hydroxymethylpyrimidine/phosphomethylpyrimidine kinase (COG0351; EC 2.7.1.49;EC 2.7.4.7): LCH97_RS13185 (WP_227302094.1, 284 aa)
  4-amino-5-hydroxymethyl-2-methylpyrimidine + ATP = 4-amino-2-methyl-5-(phosphooxymethyl)pyrimidine + ADP + H(+); 4-amino-2-methyl-5-(phosphooxymethyl)pyrimidine + ATP = 4-amino-2-methyl-5-(diphosphooxymethyl)pyrimidine + ADP
- ThiS, Sulfur carrier protein ThiS (COG2104): LCH97_RS16420 (WP_147696089.1, 68 aa)
- ThiE, Thiamine monophosphate synthase (COG0352; EC 2.5.1.3): LCH97_RS00310 (WP_227302854.1, 313 aa), LCH97_RS13180 (WP_227302093.1, 202 aa)
  (1) 2-[(2R,5Z)-2-carboxy-4-methylthiazol-5(2H)-ylidene]ethyl phosphate + 4-amino-2-methyl-5-(diphosphooxymethyl)pyrimidine + 2 H(+) = thiamine phosphate + CO2 + diphosphate. (2) 2-(2-carboxy-4-methylthiazol-5-yl)ethyl phosphate + 4-amino-2-methyl-5-(diphosphooxymethyl)pyrimidine + 2 H(+) = thiamine phosphate + CO2 + diphosphate. (3) 4-methyl-5-(2-phosphooxyethyl)-thiazole + 4-amino-2-methyl-5-(diphosphooxymethyl)pyrimidine + H(+) = thiamine phosphate + diphosphate
- ThiG, Thiazole synthase ThiGH, ThiG subunit (COG2022; EC 2.8.1.10): LCH97_RS16415 (WP_227302586.1, 264 aa)
  [ThiS sulfur-carrier protein]-C-terminal-Gly-aminoethanethioate + 2-iminoacetate + 1-deoxy-D-xylulose 5-phosphate = [ThiS sulfur-carrier protein]-C-terminal Gly-Gly + 2-[(2R,5Z)-2-carboxy-4-methylthiazol-5(2H)-ylidene]ethyl phosphate + 2 H2O + H(+)
- ThiL, Thiamine monophosphate kinase (COG0611; EC 2.7.4.16): LCH97_RS05480 (WP_227303901.1, 313 aa)
  thiamine phosphate + ATP = thiamine diphosphate + ADP
Not found in this genome: ThiI (COG0301), ThiH (COG1060), ThiM (COG2145), ThiN (COG1564), ThiR (COG1992)
